# Teichoic acid biosynthesis - Komagataeibacter nataicola
KEGG pathway kna00552
Organism: Komagataeibacter nataicola (Prokaryotes > Bacteria > Alphaproteobacteria > Komagataeibacter)
Derived from the reference map by orthology, which does not show that the pathway is active here.
Class: Metabolism > Glycan biosynthesis and metabolism

## Reactions
* di-trans,poly-cis-Undecaprenyl diphosphate => di-trans,poly-cis-Undecaprenyl phosphate. di-trans,poly-cis-Undecaprenyl diphosphate + H2O <=> di-trans,poly-cis-Undecaprenyl phosphate + Orthophosphate (R05627, EC 3.6.1.27). Catalysed by undecaprenyl-diphosphatase: B0W47_03135.
